Arginine and proline metabolism in Enterococcus gallinarum ERR2221347
Subsystem of AGORA2 Enterococcus gallinarum ERR2221347, a genome-scale metabolic model of Enterococcus gallinarum ERR2221347, version 2.01. It holds 14 reactions and 22 genes.

reaction | equation | compartment | EC | gene rule | PMID
5DOAN: 5-deoxyadenosine nuclosidase | 5-Deoxyadenosine + Water => 5-deoxyribose + Adenine | cytosol | - | - | -
ACOTA: acetylornithine transaminase | N(2)-acetyl-L-ornithine + 2-Oxoglutarate <=> 2-acetamido-5-oxopentanoate + L-glutamate | cytosol | 2.6.1.11 | ERR2221347.contigs.RAST.CDS.2081 | -
GLU5K: glutamate 5-kinase | ATP + L-glutamate => ADP + L-Glutamate 5-phosphate | cytosol | 2.7.2.11 | ERR2221347.contigs.RAST.CDS.274 | -
G5SDr: Glutamate-5-semialdehyde dehydrogenase, reversible | L-Glutamate 5-phosphate + proton + Nicotinamide adenine dinucleotide phosphate - reduced <=> L-Glutamate 5-semialdehyde + Nicotinamide adenine dinucleotide phosphate + hydrogenphosphate | cytosol | 1.2.1.41 | ERR2221347.contigs.RAST.CDS.275 | -
ORNTAC: ornithine transacetylase | N(2)-acetyl-L-ornithine + L-glutamate <=> N-acetyl-L-glutamate(2-) + Ornithine | cytosol | 2.3.1.35 | ERR2221347.contigs.RAST.CDS.2083 | -
ACGK: acetylglutamate kinase | N-acetyl-L-glutamate(2-) + ATP => N-acetyl-L-gamma-glutamyl phosphate(3-) + ADP | cytosol | 2.7.2.8 | ERR2221347.contigs.RAST.CDS.2084 | -
AGMD: Agmantine deiminase | agmatinium(2+) + Water => N-Carbamoylputrescine + Ammonium | cytosol | 3.5.3.12 | ERR2221347.contigs.RAST.CDS.944 | -
ARGDA: Arginine deiminase | L-arginine + Water => L-citrulline + Ammonium | cytosol | 3.5.3.6 | ERR2221347.contigs.RAST.CDS.2983 or ERR2221347.contigs.RAST.CDS.1561 | -
CBMKr: Carbamate kinase | ATP + Carbon dioxide + Ammonium <=> ADP + Carbamoyl phosphate + 2 proton | cytosol | 2.7.2.2 | ERR2221347.contigs.RAST.CDS.943 or ERR2221347.contigs.RAST.CDS.2981 or ERR2221347.contigs.RAST.CDS.869 | -
EHGLAT: L-Erythro-4-Hydroxyglutamate:2-Oxoglutarate Aminotransferase | 2-Oxoglutarate + erythro-4-hydroxy-L-glutamate(1-) => 4-hydroxy-2-oxoglutarate(2-) + L-glutamate | cytosol | 2.6.1.1 | ERR2221347.contigs.RAST.CDS.1131 or ERR2221347.contigs.RAST.CDS.1433 or ERR2221347.contigs.RAST.CDS.1213 or ERR2221347.contigs.RAST.CDS.2984 | -
DDPGA: 2-dehydro-3-deoxy-phosphogluconate aldolase | 4-hydroxy-2-oxoglutarate(2-) <=> glyoxylate + Pyruvate | cytosol | 4.1.2.14 | (ERR2221347.contigs.RAST.CDS.2 or ERR2221347.contigs.RAST.CDS.177 or ERR2221347.contigs.RAST.CDS.1240 or ERR2221347.contigs.RAST.CDS.441 or ERR2221347.contigs.RAST.CDS.984) and (ERR2221347.contigs.RAST.CDS.2 or ERR2221347.contigs.RAST.CDS.1240 or ERR2221347.contigs.RAST.CDS.441 or ERR2221347.contigs.RAST.CDS.177 or ERR2221347.contigs.RAST.CDS.984) | -
MTAN: methylthioadenosine nucleosidase | 5-Methylthioadenosine + Water => 5-Methylthio-D-ribose + Adenine | cytosol | 3.2.2.16 | ERR2221347.contigs.RAST.CDS.805 and ERR2221347.contigs.RAST.CDS.805 | -
P5CRyr: L-ProlineNADP+ 5-oxidoreductase | Nicotinamide adenine dinucleotide phosphate + L-proline <=> 1-Pyrroline-5-carboxylate + 2 proton + Nicotinamide adenine dinucleotide phosphate - reduced | cytosol | 1.5.1.2 | ERR2221347.contigs.RAST.CDS.2135 | -
PRO1x: L-ProlineNAD+ 5-Oxidoreductase | Nicotinamide adenine dinucleotide + L-proline => 1-Pyrroline-5-carboxylate + 2 proton + Nicotinamide adenine dinucleotide - reduced | cytosol | 1.5.1.2, 1.5.99.8 | ERR2221347.contigs.RAST.CDS.2135 | -

Genes: ERR2221347.contigs.RAST.CDS.2084, ERR2221347.contigs.RAST.CDS.2081, ERR2221347.contigs.RAST.CDS.944, ERR2221347.contigs.RAST.CDS.2983, ERR2221347.contigs.RAST.CDS.1561, ERR2221347.contigs.RAST.CDS.943, ERR2221347.contigs.RAST.CDS.2981, ERR2221347.contigs.RAST.CDS.869, ERR2221347.contigs.RAST.CDS.2, ERR2221347.contigs.RAST.CDS.177, ERR2221347.contigs.RAST.CDS.1240, ERR2221347.contigs.RAST.CDS.441, ERR2221347.contigs.RAST.CDS.984, ERR2221347.contigs.RAST.CDS.1131, ERR2221347.contigs.RAST.CDS.1433, ERR2221347.contigs.RAST.CDS.1213, ERR2221347.contigs.RAST.CDS.2984, ERR2221347.contigs.RAST.CDS.275, ERR2221347.contigs.RAST.CDS.274, ERR2221347.contigs.RAST.CDS.805, ERR2221347.contigs.RAST.CDS.2083, ERR2221347.contigs.RAST.CDS.2135